L-tryptophan biosynthesis in Tabrizicola oligotrophica

Class: Amino-acid biosynthesis. Proteins placed by automatic annotation (unreviewed entries).

Sub-pathway: L-tryptophan from chorismate
Step 1 of 5: anthranilate synthase (EC 4.1.3.27). Genes: trpE (G4Z14_13310, A0A6M0QV40)
  chorismate + L-glutamine = anthranilate + pyruvate + L-glutamate + H(+) [RHEA:21732]
Step 2 of 5: anthranilate phosphoribosyltransferase (EC 2.4.2.18). Genes: trpD (G4Z14_13370, A0A6M0QUX3)
  N-(5-phospho-beta-D-ribosyl)anthranilate + diphosphate = 5-phospho-alpha-D-ribose 1-diphosphate + anthranilate [RHEA:11768]
Step 3 of 5: phosphoribosylanthranilate isomerase (EC 5.3.1.24). Genes: trpF (G4Z14_11560, A0A6M0QU45)
  N-(5-phospho-beta-D-ribosyl)anthranilate = 1-(2-carboxyphenylamino)-1-deoxy-D-ribulose 5-phosphate [RHEA:21540]
Step 4 of 5: indole-3-glycerol-phosphate synthase (EC 4.1.1.48). Genes: trpC (G4Z14_13380, A0A6M0QV26)
  1-(2-carboxyphenylamino)-1-deoxy-D-ribulose 5-phosphate + H(+) = (1S,2R)-1-C-(indol-3-yl)glycerol 3-phosphate + CO2 + H2O [RHEA:23476]
Step 5 of 5: tryptophan synthase (EC 4.2.1.20). Genes: trpB (G4Z14_11720, A0A6M0QU70), trpA (G4Z14_16845, A0A6M0QWZ0)
  (1S,2R)-1-C-(indol-3-yl)glycerol 3-phosphate + L-serine = D-glyceraldehyde 3-phosphate + L-tryptophan + H2O [RHEA:10532]
